Protoheme biosynthesis in Adlercreutzia rubneri

Class: Porphyrin-containing compound metabolism. Proteins placed by automatic annotation (unreviewed entries).

Member: coproporphyrin ferrochelatase (EC 4.99.1.9). Genes: hemH (GO707_00725, A0A7K1T292)
  Fe-coproporphyrin III + 2 H(+) = coproporphyrin III + Fe(2+) [RHEA:49572]
